# Acarbose and validamycin biosynthesis - Caldilinea aerophila
KEGG pathway cap00525
Organism: Caldilinea aerophila (Prokaryotes > Bacteria > Chloroflexota > Caldilinea)
Projected from a reference pathway through KEGG orthologs, so not all of it need apply to this organism.
Class: Metabolism > Biosynthesis of other secondary metabolites

Reactions:
- D-Glucose 1-phosphate => dTDP-glucose. dTTP + D-Glucose 1-phosphate <=> Diphosphate + dTDP-glucose (R02328, EC 2.7.7.24). Catalysed by glucose-1-phosphate thymidylyltransferase: rfbA (CLDAP_01250).
- dTDP-glucose => dTDP-4-oxo-6-deoxy-D-glucose. dTDP-glucose <=> dTDP-4-oxo-6-deoxy-D-glucose + H2O (R06513, EC 4.2.1.46). Catalysed by dTDP-glucose 4,6-dehydratase: rmlB (CLDAP_01270), CLDAP_15490.

Compounds on the reference map, across all species:
D-Glucose 1-phosphate; dTDP-glucose; dTDP-4-amino-4,6-dideoxy-D-glucose; Acarbose; dTDP-4-oxo-6-deoxy-D-glucose; Validamycin A; 2-epi-5-epi-Valiolone; 2-epi-5-epi-Valiolone 7-phosphate; 5-epi-Valiolone 7-phosphate; 5-epi-Valiolone; 2-Keto-5-epi-valiolone; Valienone; Valienone 7-phosphate; Salbostatin; Cetoniacytone A; Validoxylamine A; alpha-D-Sedoheptulopyranose 7-phosphate; Acarbose 7IV-phosphate; 5-epi-Valiolol 7-phosphate; 1-epi-Valienol 7-phosphate; 1,7-Diphospho-1-epi-valienol; NDP-1-epi-valienol 7-phosphate; dTDP-acarviose-7-phosphate; 1-epi-Valienol 1-phosphate; NDP-1-epi-valienol; Salbostatin 6'-phosphate; Validamine 7-phosphate; Validone 7-phosphate; Validoxylamine A 7'-phosphate; 2-Amino-5-epi-valiolone; 2-Aminovalienone; Cetoniacytone B; Validamycin B; Valienol 1-phosphate; GDP-valienol; Valienol 7-phosphate

Related pathways:
- Pentose phosphate pathway; Amino sugar and nucleotide sugar metabolism
